Organism: Paenibacillus pini JCM 16418. Proteins placed by automatic annotation (unreviewed entries).

Other members. Genes: JCM16418_1675 (W7YGQ5)

Pathway: staphyloxanthin biosynthesis (carotenoid biosynthesis) in Paenibacillus pini JCM 16418.
